Methane metabolism in unclassified Veillonellaceae (metagenomic species pangenome msp_1064)
Subsystem of Gut microbiome atlas model msp_1064, a genome-scale metabolic model of unclassified Veillonellaceae (metagenomic species pangenome msp_1064). It holds 3 reactions.
The model file names no subsystems; reactions are grouped by the subsystem or pathway that their identifiers have in BiGG, VMH, KEGG or MetaCyc, so a group may be only a fragment of its pathway.

1. ATP:D-fructose-6-phosphate 1-phosphotransferase (rxn00545), EC 2.7.1.11
   ATP + D-fructose-6-phosphate → ADP + D-fructose-1,6-bisphosphate  (cytosol)

2. D-Fructose-1,6-bisphosphate 1-phosphohydrolase (rxn00549), EC 3.1.3.11
   H2O + D-fructose-1,6-bisphosphate → Phosphate + H+ + D-fructose-6-phosphate  (cytosol)

3. D-Fructose-1,6-bisphosphate D-glyceraldehyde-3-phosphate-lyase (rxn00786), EC 4.1.2.13
   D-fructose-1,6-bisphosphate ⇌ Glycerone-phosphate + Glyceraldehyde3-phosphate  (cytosol)